Tetrahydrofolate biosynthesis II

Organism: Solanum tuberosum
Source: Plant Reactome R-STU-1119523; GO: tetrahydrofolate biosynthetic process (GO:0046654)

Inferred computationally, by protein orthology, from the curated rice pathway; names of forms and residue numbers follow that pathway's proteins.

Part of: Cofactor biosyntheses

Steps, following the curated links (steps without a link are placed after those that make their inputs):

Step 1: dihydroneopterin aldolase
Equation: dihydroneopterin → glycolaldehyde + 6-hydroxymethyl-dihydropterin
Compartment: cytosol
Enzyme or catalyst: LOC102604418, dihydroneopterin aldolase activity (EC 4.1.2.25)
Where:
  dihydroneopterin = 7,8-dihydroneopterin
Next: step 2

Step 2: 2-amino-4-hydroxy-6-hydroxymethyldihydropteridine pyrophosphokinase
Equation: 6-hydroxymethyl-dihydropterin + ATP → 2-amino-4-hydroxy-6-hydroxymethyl-7,8-dihydropteridine diphosphate + AMP
Compartment: cytosol
Enzyme or catalyst: LOC102589661, 2-amino-4-hydroxy-6-hydroxymethyldihydropteridine diphosphokinase activity (EC 2.7.6.3)
Where:
  2-amino-4-hydroxy-6-hydroxymethyl-7,8-dihydropteridine diphosphate = (2-amino-4-hydroxy-7,8-dihydropteridin-6-yl)methyl trihydrogen diphosphate
Next: step 3

Step 3: Dihydropteroate synthase
Equation: ABENZ + 2-amino-4-hydroxy-6-hydroxymethyl-7,8-dihydropteridine diphosphate → 7,8-dihydropteroate + PPi
Compartment: cytosol
Enzyme or catalyst: dihydropteroate synthase, dihydropteroate synthase activity (EC 2.5.1.15)
Where:
  ABENZ = 4-aminobenzoic acid
  7,8-dihydropteroate = 7,8-dihydropteroic acid
  dihydropteroate synthase = any of LOC102589661, LOC102601117

Step 4: dihydrofolate reductase
Equation: DHF + NADPH + H+ → NADP+ + THF
Compartment: cytosol
Enzyme or catalyst: LOC102593228, dihydrofolate reductase activity (EC 1.5.1.3)
Where:
  DHF = dihydrofolate(2-)
  THF = (6S)-5,6,7,8-tetrahydrofolate(2-)
Next: step 6, step 5
Leads on, in another pathway, to: Glycine hydroxymethyltransferase (in Glycine biosynthesis I); Glycine hydroxymethyltransferase II (in Folate polyglutamylation I)

Step 5: tetrahydrofolate synthase
Equation: ATP + L-Glu + THF → ADP + Pi + THF-L-glutamate
Compartment: cytosol
Enzyme or catalyst: tetrahydrofolate synthase, tetrahydrofolylpolyglutamate synthase activity (EC 6.3.2.17)
Where:
  L-Glu = L-glutamate(1-)
  THF-L-glutamate = 5,6,7,8-tetrahydrofolyl-L-glutamic acid
  tetrahydrofolate synthase = any of PGSC0003DMG400027193, LOC102596510

Step 6: folylpolyglutamate synthetase
Equation: ATP + a tetrahydrofolate polyglutamate + L-Glu → ADP + Pi + a tetrahydrofolate polyglutamate
Compartment: cytosol
Enzyme or catalyst: tetrahydrofolate synthase, tetrahydrofolylpolyglutamate synthase activity (EC 6.3.2.17)
Follows, from another pathway: Glycine hydroxymethyltransferase (in Glycine biosynthesis I)

Step 7: an N10-formyl-tetrahydrofolate+ADP+phosphate->a tetrahydrofolate polyglutamate+ATP+formate
Equation: an N10-formyl-tetrahydrofolate + ADP + Pi → a tetrahydrofolate polyglutamate + ATP + HCOOH
Compartment: cytosol
Enzyme or catalyst: LOC102587729
Where:
  HCOOH = formate

Genes (7): LOC102587729, LOC102589661, LOC102593228, LOC102596510, LOC102601117, LOC102604418, PGSC0003DMG400027193